Organism: Bradyrhizobium daqingense. Proteins placed by automatic annotation (unreviewed entries).

Member: enoyl-[acyl-carrier-protein] reductase (NADH) (EC 1.3.1.9). Genes: IQ17_06553 (A0A562KK50), IQ17_05808 (A0A562KTI1), IQ17_02141 (A0A562LJI2)
  a 2,3-saturated acyl-[ACP] + NAD(+) = a (2E)-enoyl-[ACP] + NADH + H(+) [RHEA:10240]
Member: beta-ketoacyl-[acyl-carrier-protein] synthase III (EC 2.3.1.180). Genes: fabH (IQ17_01609, A0A562LMF6)
  malonyl-[ACP] + acetyl-CoA + H(+) = 3-oxobutanoyl-[ACP] + CO2 + CoA [RHEA:12080]
Member: 3-hydroxyacyl-[acyl-carrier-protein] dehydratase (EC 4.2.1.59); trans-2-decenoyl-[acyl-carrier-protein] isomerase (EC 5.3.3.14). Genes: fabA (IQ17_02139, A0A562LJI5)
  a (3R)-hydroxyacyl-[ACP] = a (2E)-enoyl-[ACP] + H2O [RHEA:13097]
  (3R)-hydroxydecanoyl-[ACP] = (2E)-decenoyl-[ACP] + H2O [RHEA:41860]
  (2E)-decenoyl-[ACP] = (3Z)-decenoyl-[ACP] [RHEA:23568]
Member: 3-oxoacyl-[acyl-carrier-protein] reductase (EC 1.1.1.100). Genes: IQ17_02879 (A0A562LGC1)
  a (3R)-hydroxyacyl-[ACP] + NADP(+) = a 3-oxoacyl-[ACP] + NADPH + H(+) [RHEA:17397]
Member: beta-ketoacyl-[acyl-carrier-protein] synthase I (EC 2.3.1.41); beta-ketoacyl-[acyl-carrier-protein] synthase II (EC 2.3.1.179). Genes: IQ17_03967 (A0A562L8Y8), IQ17_02877 (A0A562LGC5)
  a fatty acyl-[ACP] + malonyl-[ACP] + H(+) = a 3-oxoacyl-[ACP] + holo-[ACP] + CO2 [RHEA:22836]
  (9Z)-hexadecenoyl-[ACP] + malonyl-[ACP] + H(+) = 3-oxo-(11Z)-octadecenoyl-[ACP] + holo-[ACP] + CO2 [RHEA:55040]
Other members. Genes: IQ17_02689 (A0A562LFT4), acpP (IQ17_02878, A0A562LGC4)

Pathway: fatty acid biosynthesis (lipid metabolism) in Bradyrhizobium daqingense.
